L-isoleucine biosynthesis in Pochonia chlamydosporia 170

Class: Amino-acid biosynthesis. Proteins placed by automatic annotation (unreviewed entries).

Sub-pathway: 2-oxobutanoate from L-threonine
Step 1 of 1: threonine ammonia-lyase (EC 4.3.1.19). Genes: VFPPC_08894 (A0A179FBW8)
  L-threonine = 2-oxobutanoate + NH4(+) [RHEA:22108]

Sub-pathway: L-isoleucine from 2-oxobutanoate
Step 1 of 4: acetolactate synthase (EC 2.2.1.6). Genes: VFPPC_09944 (A0A179F3A6), VFPPC_05426 (A0A179FFG9)
  2 pyruvate + H(+) = (2S)-2-acetolactate + CO2 [RHEA:25249]
Step 2 of 4: ketol-acid reductoisomerase (NADP(+)) (EC 1.1.1.86); ketol-acid reductoisomerase [NAD(P)(+)] (EC 1.1.1.383). Genes: VFPPC_07402 (A0A179F8X0)
  (2R)-2,3-dihydroxy-3-methylbutanoate + NADP(+) = (2S)-2-acetolactate + NADPH + H(+) [RHEA:22068]
  (2R,3R)-2,3-dihydroxy-3-methylpentanoate + NADP(+) = (S)-2-ethyl-2-hydroxy-3-oxobutanoate + NADPH + H(+) [RHEA:13493]
Step 3 of 4: dihydroxy-acid dehydratase (EC 4.2.1.9). Genes: VFPPC_07870 (A0A179FKZ5), VFPPC_01207 (A0A179G7Y5)
  (2R,3R)-2,3-dihydroxy-3-methylpentanoate = (S)-3-methyl-2-oxopentanoate + H2O [RHEA:27694]
  (2R)-2,3-dihydroxy-3-methylbutanoate = 3-methyl-2-oxobutanoate + H2O [RHEA:24809]

Not placed at a step:
Other members. Genes: VFPPC_12894 (A0A179G517)
